Organism: Pichia inconspicua. Proteins placed by automatic annotation (unreviewed entries).

Sub-pathway: L-alpha-aminoadipate from 2-oxoglutarate
Step 1 of 5: homocitrate synthase (EC 2.3.3.14). Genes: CANINC_004759 (A0A4T0WV79), CANINC_004725 (A0A4T0WW99)
  acetyl-CoA + 2-oxoglutarate + H2O = (2R)-homocitrate + CoA + H(+) [RHEA:12929]
Step 3 of 5: homoaconitate hydratase (EC 4.2.1.36). Genes: CANINC_004316 (A0A4T0WWJ3)
  (2R,3S)-homoisocitrate = cis-homoaconitate + H2O [RHEA:15485]

Sub-pathway: L-lysine from L-alpha-aminoadipate (fungal route)
Step 1 of 3: L-aminoadipate-semialdehyde dehydrogenase (EC 1.2.1.31); L-2-aminoadipate reductase (EC 1.2.1.95). Genes: CANINC_001529 (A0A4V4NFY5)
  (S)-2-amino-6-oxohexanoate + NADP(+) + H2O = L-2-aminoadipate + NADPH + 2 H(+) [RHEA:12304]
  (S)-2-amino-6-oxohexanoate + AMP + diphosphate + NADP(+) = L-2-aminoadipate + NADPH + ATP + H(+) [RHEA:46936]
  (S)-2-amino-6-oxohexanoate + NAD(+) + H2O = L-2-aminoadipate + NADH + 2 H(+) [RHEA:12308]
Step 3 of 3: saccharopine dehydrogenase (NAD(+), L-lysine-forming) (EC 1.5.1.7). Genes: CANINC_001965 (A0A4T0X2C9)
  L-saccharopine + NAD(+) + H2O = L-lysine + 2-oxoglutarate + NADH + H(+) [RHEA:12440]

Pathway: L-lysine biosynthesis via AAA pathway (amino-acid biosynthesis) in Pichia inconspicua.
